# External stimuli response > pathogen > defense mechanisms > WRKY33-dependent plant immunity > transcription factor (WRKY33)

Organism: Solanum lycopersicum
Source: MapMan bin assignment (MapMan store resource 539)

Genes assigned to this bin (2):
- WRKY31 (WRKY transcription factor 31)
- LOC101268787 (WRKY transcription factor 33B)

Identifier: 26.9.3.3.1
Parent bin: External stimuli response > pathogen > defense mechanisms > WRKY33-dependent plant immunity
